Mannose type O-glycan biosynthesis - Sitophilus oryzae (rice weevil)
KEGG pathway soy00515
Organism: Sitophilus oryzae (rice weevil) (Eukaryotes > Animals > Insects > Coleoptera)
Genes are placed on KEGG's reference pathway by orthology. The organism may not use every step.
Class: Metabolism > Glycan biosynthesis and metabolism

Biosynthesis of mammalian O-mannosyl glycans is initiated by the transfer of mannose from mannose-P-Dol to serine or threonine residue, followed by extensions with N-acetylglucosamine (GlcNAc) and galactose (Gal) to generate core M1, M2 and M3 glycans. Core M1 and M2 glycans can then be further attached by fucose residues, sialic acid terminals and sulfatded glucuroinc acid terminals. Core M3 glycan is involved in the synthesis of alpha-dystroglycan, a heavily glycosylated protein found in muscle and brain tissues. Core M3 glycan contains a tandem repeat of ribitol 5-phosphate (Rbo5P) and -alpha3-GlcA-beta3-Xyl- repeating structures. Defects of genes encoding core glycans and modified core M3 glycans are associated with various congenital diseases, such as muscular dystrophies caused by reduced O-mannosylation of alpha-dystroglycan in skeletal muscles.

Reactions:
Dolichyl phosphate D-mannose + [Protein]-L-serine => (Man)1 (Ser/Thr)1. Dolichyl phosphate D-mannose + [Protein]-L-serine <=> Dolichyl phosphate + G13027 (R07620, EC 2.4.1.109). Catalysed by dolichyl-phosphate-mannose-protein mannosyltransferase: twisted (115881226), rt (115881602).
(GalNAc)1 (GlcNAc)1 (Man)1 (Rib-ol)1 (P)2 (Ser/Thr)1 => (GalNAc)1 (GlcNAc)1 (Man)1 (Rib-ol)2 (P)3 (Ser/Thr)1. G13093 + CDP-ribitol <=> G13094 + CMP (R12295, EC 2.7.8.-). Catalysed by fukutin-related protein: 115885417.
(GalNAc)1 (GlcNAc)1 (Man)1 (Rib-ol)2 (Xyl)1 (P)3 (Ser/Thr)1 => (GalNAc)1 (GlcA)1 (GlcNAc)1 (Man)1 (Rib-ol)2 (Xyl)1 (P)3 (Ser/Thr)1. G13095 + UDP-D-glucuronate <=> G13096 + UDP (R12296, EC 2.4.1.-). Catalysed by beta-1,4-glucuronyltransferase 1: 115886809.
(GalNAc)1 (GlcA)1 (GlcNAc)1 (Man)1 (Rib-ol)2 (Xyl)1 (P)3 (Ser/Thr)1 => (GalNAc)1 (GlcA)1 (GlcNAc)1 (Man)1 (Rib-ol)2 (Xyl)2 (P)3 (Ser/Thr)1. G13096 + UDP-D-xylose <=> G13097 + UDP (R12297, EC 2.4.2.-). Catalysed by glycosyltransferase-like protein LARGE: 115890920.
(GalNAc)1 (GlcA)1 (GlcNAc)1 (Man)1 (Rib-ol)2 (Xyl)2 (P)3 (Ser/Thr)1 => (GalNAc)1 (GlcA)2 (GlcNAc)1 (Man)1 (Rib-ol)2 (Xyl)2 (P)3 (Ser/Thr)1. G13097 + UDP-D-glucuronate <=> G13098 + UDP (R12298, EC 2.4.1.-). Catalysed by glycosyltransferase-like protein LARGE: 115890920.
